Pathway: Pantothenate and CoA biosynthesis - Alicyclobacillus curvatus
KEGG pathway acur00770
Organism: Alicyclobacillus curvatus (Prokaryotes > Bacteria > Bacilli > Alicyclobacillus)
Genes are placed on KEGG's reference pathway by orthology. The organism may not use every step.
Class: Metabolism > Metabolism of cofactors and vitamins

[Pantothenate biosynthesis, valine/L-aspartate => pantothenate (module M00119, complete in this genome)]
(1) L-Valine <=> 3-Methyl-2-oxobutanoic acid. L-Valine + 2-Oxoglutarate <=> 3-Methyl-2-oxobutanoic acid + L-Glutamate (R01214, EC 2.6.1.42). Catalysed by branched-chain amino acid aminotransferase: ilvE (JZ785_14235), JZ785_24160.
(2) 3-Methyl-2-oxobutanoic acid => 2-Dehydropantoate. 5,10-Methylenetetrahydrofolate + 3-Methyl-2-oxobutanoic acid + H2O <=> Tetrahydrofolate + 2-Dehydropantoate (R01226, EC 2.1.2.11). Catalysed by 3-methyl-2-oxobutanoate hydroxymethyltransferase: panB (JZ785_23500).
(3) 2-Dehydropantoate <=> (R)-Pantoate. (R)-Pantoate + NADP+ <=> 2-Dehydropantoate + NADPH + H+ (R02472, EC 1.1.1.169). Catalysed by 2-dehydropantoate 2-reductase: JZ785_21660, JZ785_23410.
(4) New starting compound: L-Aspartate => beta-Alanine. L-Aspartate <=> beta-Alanine + CO2 (R00489, EC 4.1.1.11). Catalysed by aspartate 1-decarboxylase: JZ785_01065, JZ785_17225.
(5) (R)-Pantoate + beta-Alanine => Pantothenate. ATP + (R)-Pantoate + beta-Alanine <=> AMP + Diphosphate + Pantothenate (R02473, EC 6.3.2.1). Catalysed by pantoate--beta-alanine ligase: JZ785_23495.

[Coenzyme A biosynthesis, pantothenate => CoA (module M00120, complete in this genome)]
(1) Pantothenate => D-4'-Phosphopantothenate. ATP + Pantothenate <=> ADP + D-4'-Phosphopantothenate (R03018, EC 2.7.1.33). Catalysed by type I pantothenate kinase: JZ785_24590; type III pantothenate kinase: JZ785_16895.
(2) D-4'-Phosphopantothenate => (R)-4'-Phosphopantothenoyl-L-cysteine. CTP + D-4'-Phosphopantothenate + L-Cysteine <=> CMP + Diphosphate + (R)-4'-Phosphopantothenoyl-L-cysteine (R04231, EC 6.3.2.5). Catalysed by phosphopantothenoylcysteine decarboxylase / phosphopantothenate---cysteine ligase: coaBC (JZ785_08590).
(3) (R)-4'-Phosphopantothenoyl-L-cysteine => Pantetheine 4'-phosphate. (R)-4'-Phosphopantothenoyl-L-cysteine <=> Pantetheine 4'-phosphate + CO2 (R03269, EC 4.1.1.36). Catalysed by phosphopantothenoylcysteine decarboxylase / phosphopantothenate---cysteine ligase: coaBC.
(4) Pantetheine 4'-phosphate <=> Dephospho-CoA. ATP + Pantetheine 4'-phosphate <=> Diphosphate + Dephospho-CoA (R03035, EC 2.7.7.3). Catalysed by pantetheine-phosphate adenylyltransferase: coaD (JZ785_08475).
(5) Dephospho-CoA => CoA. ATP + Dephospho-CoA <=> ADP + CoA (R00130, EC 2.7.1.24). Catalysed by dephospho-CoA kinase: JZ785_24990.

[Further reactions]
  3-Aminopropanal => beta-Alanine. 3-Aminopropanal + NAD+ + H2O <=> beta-Alanine + NADH + H+ (R00904, EC 1.2.1.3). Catalysed by aldehyde dehydrogenase (NAD+): JZ785_07340.
  CoA + Apo-[acyl-carrier protein] => Acyl-carrier protein + Adenosine 3',5'-bisphosphate. CoA + Apo-[acyl-carrier protein] <=> Adenosine 3',5'-bisphosphate + Acyl-carrier protein (R01625, EC 2.7.8.7). Catalysed by holo-[acyl-carrier protein] synthase: acpS (JZ785_23555).
  Pyruvate => (S)-2-Acetolactate. (S)-2-Acetolactate + CO2 <=> 2 Pyruvate (R00226, EC 2.2.1.6). Catalysed by acetolactate synthase I/II/III large subunit: JZ785_09200, ilvB (JZ785_14225), JZ785_20515; acetolactate synthase I/III small subunit: ilvN (JZ785_14220).
  (S)-2-Acetolactate => (R)-2,3-Dihydroxy-3-methylbutanoate. (R)-2,3-Dihydroxy-3-methylbutanoate + NADP+ <=> (S)-2-Acetolactate + NADPH + H+ (R04439, EC 1.1.1.86). Catalysed by ketol-acid reductoisomerase: ilvC (JZ785_14215).
  (R)-2,3-Dihydroxy-3-methylbutanoate => 3-Methyl-2-oxobutanoic acid. (R)-2,3-Dihydroxy-3-methylbutanoate <=> 3-Methyl-2-oxobutanoic acid + H2O (R04441, EC 4.2.1.9). Catalysed by dihydroxy-acid dehydratase: ilvD (JZ785_14230).
  3-Ureidopropionate => beta-Alanine. 3-Ureidopropionate + H2O <=> beta-Alanine + CO2 + Ammonia (R00905, EC 3.5.1.6). Catalysed by beta-ureidopropionase / N-carbamoyl-L-amino-acid hydrolase: JZ785_26385.
  Pantetheine => Pantetheine 4'-phosphate. ATP + Pantetheine <=> ADP + Pantetheine 4'-phosphate (R02971, EC 2.7.1.33). Catalysed by type I pantothenate kinase: JZ785_24590; type III pantothenate kinase: JZ785_16895.
  N-((R)-Pantothenoyl)-L-cysteine => (R)-4'-Phosphopantothenoyl-L-cysteine. ATP + N-((R)-Pantothenoyl)-L-cysteine <=> ADP + (R)-4'-Phosphopantothenoyl-L-cysteine (R04391, EC 2.7.1.33). Catalysed by type I pantothenate kinase: JZ785_24590; type III pantothenate kinase: JZ785_16895.

[Modules complete in this genome]
  Valine/isoleucine biosynthesis, pyruvate => valine / 2-oxobutanoate => isoleucine (M00019)
  Pantothenate biosynthesis, valine/L-aspartate => pantothenate (M00119)
  Coenzyme A biosynthesis, pantothenate => CoA (M00120)
